Inositol phosphate metabolism - Enterococcus montenegrensis
KEGG pathway ems00562
Organism: Enterococcus montenegrensis (Prokaryotes > Bacteria > Bacilli > Enterococcus)
Derived from the reference map by orthology, which does not show that the pathway is active here.
Only part of this genome's gene assignments is listed here.
Class: Metabolism > Carbohydrate metabolism

Reactions:
1D-myo-Inositol 3-phosphate => myo-Inositol. 1D-myo-Inositol 3-phosphate + H2O <=> myo-Inositol + Orthophosphate (R01187, EC 3.1.3.25). Catalysed by myo-inositol-1(or 4)-monophosphatase: P3T75_05835.
Inositol 1-phosphate => myo-Inositol. Inositol 1-phosphate + H2O <=> myo-Inositol + Orthophosphate (R01185, EC 3.1.3.25). Catalysed by myo-inositol-1(or 4)-monophosphatase: P3T75_05835.
Glycerone phosphate => D-Glyceraldehyde 3-phosphate. D-Glyceraldehyde 3-phosphate <=> Glycerone phosphate (R01015, EC 5.3.1.1). Catalysed by triosephosphate isomerase (TIM): tpiA (P3T75_04065).
myo-Inositol 4-phosphate => myo-Inositol. myo-Inositol 4-phosphate + H2O <=> myo-Inositol + Orthophosphate (R01186, EC 3.1.3.25). Catalysed by myo-inositol-1(or 4)-monophosphatase: P3T75_05835.
